Type VIII secretion system in Sediminicola YIK13

Genome GCF_001430825.1 (Bacteroidota); 3 of 4 orthologous groups present.

- CsgA, Curli fimbriae curlin subunit, CsgA/CsgB family (COG6058): SB49_RS07530 (WP_162254205.1, 324 aa)
- CsgE, Type VIII secretion (curli biogenesis) periplasmic component CsgE (COG6060): SB49_RS07520 (WP_062055333.1, 260 aa)
- CsgF, Type VIII secretion (curli biogenesis) assembly factor CsgF (COG6061): SB49_RS07515 (WP_062055332.1, 131 aa)
Not found in this genome: CsgC (COG6059)
